A KEGG organism pathway
Organism: Arcobacter ellisii (Prokaryotes > Bacteria > Campylobacterota > Arcobacter)
The steps and any description are KEGG's general ones. This genome's genes are matched to them by orthology.

## Reaction sequence 1
1. D-Fructose 6-phosphate => D-Glucosamine 6-phosphate. L-Glutamine + D-Fructose 6-phosphate <=> L-Glutamate + D-Glucosamine 6-phosphate (R00768, EC 2.6.1.16). Catalysed by glutamine---fructose-6-phosphate transaminase (isomerizing): glmS (AELL_0599).
2. D-Glucosamine 6-phosphate <=> alpha-D-Glucosamine 1-phosphate. alpha-D-Glucosamine 1-phosphate <=> D-Glucosamine 6-phosphate (R02060, EC 5.4.2.10). Catalysed by phosphoglucosamine mutase: glmM (AELL_0227).
3. alpha-D-Glucosamine 1-phosphate => N-Acetyl-alpha-D-glucosamine 1-phosphate. Acetyl-CoA + alpha-D-Glucosamine 1-phosphate <=> CoA + N-Acetyl-alpha-D-glucosamine 1-phosphate (R05332, EC 2.3.1.157). Catalysed by bifunctional UDP-N-acetylglucosamine pyrophosphorylase / glucosamine-1-phosphate N-acetyltransferase: glmU (AELL_2667).
4. N-Acetyl-alpha-D-glucosamine 1-phosphate => UDP-N-acetyl-alpha-D-glucosamine. UTP + N-Acetyl-alpha-D-glucosamine 1-phosphate <=> Diphosphate + UDP-N-acetyl-alpha-D-glucosamine (R00416, EC 2.7.7.23). Catalysed by bifunctional UDP-N-acetylglucosamine pyrophosphorylase / glucosamine-1-phosphate N-acetyltransferase: glmU.
5. UDP-N-acetyl-alpha-D-glucosamine => UDP-N-acetyl-3-(1-carboxyvinyl)-D-glucosamine. Phosphoenolpyruvate + UDP-N-acetyl-alpha-D-glucosamine <=> UDP-N-acetyl-3-(1-carboxyvinyl)-D-glucosamine + Orthophosphate (R00660, EC 2.5.1.7). Catalysed by UDP-N-acetylglucosamine 1-carboxyvinyltransferase: murA (AELL_2314).
6. UDP-N-acetyl-3-(1-carboxyvinyl)-D-glucosamine => UDP-N-acetylmuramate. UDP-N-acetylmuramate + NAD+ <=> UDP-N-acetyl-3-(1-carboxyvinyl)-D-glucosamine + NADH + H+ (R03191, EC 1.3.1.98). Catalysed by UDP-N-acetylmuramate dehydrogenase: murB (AELL_2696). Alternatively: UDP-N-acetylmuramate + NADP+ <=> UDP-N-acetyl-3-(1-carboxyvinyl)-D-glucosamine + NADPH + H+ (R03192, EC 1.3.1.98). Catalysed by UDP-N-acetylmuramate dehydrogenase: murB.

## Reaction sequence 2 (genes listed for only part of it)
1. alpha-D-Glucose => alpha-D-Glucose 6-phosphate. Reaction R01786 or R02189. No gene is listed for this step.
2. alpha-D-Glucose 6-phosphate <=> D-Glucose 1-phosphate. D-Glucose 1-phosphate <=> alpha-D-Glucose 6-phosphate (R00959, EC 5.4.2.2). Catalysed by phosphomannomutase / phosphoglucomutase: AELL_0975, AELL_2156.
3. D-Glucose 1-phosphate <=> UDP-glucose. UTP + D-Glucose 1-phosphate <=> Diphosphate + UDP-glucose (R00289, EC 2.7.7.9). Catalysed by UTP--glucose-1-phosphate uridylyltransferase: galU (AELL_0974).

## Reaction sequence 3 (genes listed for only part of it)
1. D-Mannose => D-Mannose 6-phosphate. Reaction R01326. No gene is listed for this step.
2. D-Mannose 6-phosphate <=> D-Mannose 1-phosphate (R01818, EC 5.4.2.8). Catalysed by phosphomannomutase / phosphoglucomutase: AELL_0975, AELL_2156.
3. D-Mannose 1-phosphate <=> GDP-mannose. GTP + D-Mannose 1-phosphate <=> Diphosphate + GDP-mannose (R00885, EC 2.7.7.13). Catalysed by mannose-1-phosphate guanylyltransferase: AELL_2277.

## Further reactions
* UDP-glucose <=> UDP-alpha-D-galactose (R00291, EC 5.1.3.2). Catalysed by UDP-glucose 4-epimerase: AELL_2278.
* Chitobiose => N-Acetyl-D-glucosamine. Chitobiose + H2O <=> 2 N-Acetyl-D-glucosamine (R00022, EC 3.2.1.52). Catalysed by beta-N-acetylhexosaminidase: AELL_1705.
* alpha-D-Glucose 6-phosphate <=> beta-D-Fructose 6-phosphate (R02740, EC 5.3.1.9). Catalysed by glucose-6-phosphate isomerase: pgi (AELL_0973).
* alpha-D-Glucose 6-phosphate <=> D-Fructose 6-phosphate (R13199, EC 5.3.1.9). Catalysed by glucose-6-phosphate isomerase: pgi.
* D-Glucose 1-phosphate <=> CDP-glucose. CTP + D-Glucose 1-phosphate <=> Diphosphate + CDP-glucose (R00956, EC 2.7.7.33). Catalysed by glucose-1-phosphate cytidylyltransferase: AELL_2676.
* D-Glucose 1-phosphate => dTDP-glucose. dTTP + D-Glucose 1-phosphate <=> Diphosphate + dTDP-glucose (R02328, EC 2.7.7.24). Catalysed by glucose-1-phosphate thymidylyltransferase: AELL_2273.

Name of this pathway: Amino sugar and nucleotide sugar metabolism - Arcobacter ellisii
KEGG pathway aell00520
Class: Metabolism > Glycan biosynthesis and metabolism

## Modules complete in this genome
* UDP-GlcNAc biosynthesis, prokaryotes, Fru-6P => UDP-GlcNAc (M00909)
* UDP-MurNAc biosynthesis, Fru-6P => UDP-MurNAc (M00995)
